A KEGG organism pathway
Organism: Myxococcus stipitatus (Prokaryotes > Bacteria > Myxococcota > Myxococcus)
Derived from the reference map by orthology, which does not show that the pathway is active here.
Only part of this genome's gene assignments is listed here.

## Reactions
  L-Arginine => L-Arginyl-tRNA(Arg). ATP + L-Arginine + tRNA(Arg) <=> AMP + Diphosphate + L-Arginyl-tRNA(Arg) (R03646, EC 6.1.1.19). Catalysed by arginyl-tRNA synthetase: MYSTI_04648.
  L-Asparaginyl-tRNA(Asn) => L-Aspartyl-tRNA(Asn). L-Asparaginyl-tRNA(Asn) + L-Glutamate + Orthophosphate + ADP <=> L-Aspartyl-tRNA(Asn) + L-Glutamine + ATP + H2O (R04212, EC 6.3.5.6). Catalysed by aspartyl-tRNA(Asn)/glutamyl-tRNA(Gln) amidotransferase subunit C: MYSTI_01481.
  L-Glutamine => Glutaminyl-tRNA. ATP + L-Glutamine + tRNA(Gln) <=> AMP + Diphosphate + Glutaminyl-tRNA (R03652, EC 6.1.1.18). Catalysed by glutaminyl-tRNA synthetase: MYSTI_02732.
  Glutaminyl-tRNA => L-Glutamyl-tRNA(Gln). Glutaminyl-tRNA + L-Glutamate + Orthophosphate + ADP <=> L-Glutamyl-tRNA(Gln) + L-Glutamine + ATP + H2O (R03905, EC 6.3.5.7). Catalysed by aspartyl-tRNA(Asn)/glutamyl-tRNA(Gln) amidotransferase subunit C: MYSTI_01481.
  Glycine => Glycyl-tRNA(Gly). ATP + Glycine + tRNA(Gly) <=> AMP + Diphosphate + Glycyl-tRNA(Gly) (R03654, EC 6.1.1.14). Catalysed by glycyl-tRNA synthetase alpha chain: MYSTI_03571.
  L-Methionine => L-Methionyl-tRNA. ATP + L-Methionine + tRNA(Met) <=> AMP + Diphosphate + L-Methionyl-tRNA (R03659, EC 6.1.1.10). Catalysed by methionyl-tRNA synthetase: MYSTI_03227.
  L-Phenylalanine => L-Phenylalanyl-tRNA(Phe). ATP + L-Phenylalanine + tRNA(Phe) <=> AMP + Diphosphate + L-Phenylalanyl-tRNA(Phe) (R03660, EC 6.1.1.20). Catalysed by phenylalanyl-tRNA synthetase alpha chain: MYSTI_03348.
  L-Threonine => L-Threonyl-tRNA(Thr). ATP + L-Threonine + tRNA(Thr) <=> AMP + Diphosphate + L-Threonyl-tRNA(Thr) (R03663, EC 6.1.1.3). Catalysed by threonyl-tRNA synthetase: MYSTI_02722, MYSTI_04360.

## Other genes on the map
  MYSTI_00401: tRNA-Ala [K14218]
  MYSTI_05884: tRNA-Ala [K14218]
  MYSTI_03509: tRNA-Cys [K14222]
  MYSTI_02308: tRNA-Leu [K14228]
  MYSTI_00762: tRNA-Phe [K14231]
  MYSTI_01511: tRNA-Phe [K14231]

The pathway described above: Aminoacyl-tRNA biosynthesis - Myxococcus stipitatus
KEGG pathway msd00970
Class: Genetic Information Processing > Translation
